Isoprenoid biosynthesis in Achromobacter xylosoxidans A8

Genome GCF_000165835.1 (Betaproteobacteria); 13 of 18 orthologous groups present.

- GlpA, Glycerol-3-phosphate dehydrogenase (COG0578; EC 1.1.5.3): AXYL_RS02100 (WP_013391176.1, 589 aa), AXYL_RS17310 (WP_013394121.1, 532 aa)
- GpsA, Glycerol-3-phosphate dehydrogenase (COG0240; EC 1.1.1.94): AXYL_RS21300 (WP_013394928.1, 365 aa), AXYL_RS30080 (WP_013396660.1, 360 aa)
- GldA, Glycerol dehydrogenase (COG0371; EC 1.1.1.6): AXYL_RS24050 (WP_013395473.1, 356 aa)
- PksG, 3-hydroxy-3-methylglutaryl CoA synthase (COG3425; EC 2.3.3.10): AXYL_RS23640 (WP_013395397.1, 490 aa)
- Idi, Isopentenyldiphosphate isomerase (COG1443; EC 5.3.3.2): AXYL_RS01070 (WP_013390974.1, 270 aa)
- LldD, Isopentenyl-diphosphate delta-isomerase (COG1304; EC 5.3.3.2): AXYL_RS00200 (WP_013390803.1, 387 aa), AXYL_RS06320 (WP_013391960.1, 391 aa), AXYL_RS16325 (WP_041655649.1, 401 aa), AXYL_RS18840 (WP_013394439.1, 381 aa)
- Dxr, 1-deoxy-D-xylulose 5-phosphate reductoisomerase (COG0743; EC 1.1.1.267): AXYL_RS13955 (WP_013393444.1, 399 aa)
- IspA, Geranylgeranyl pyrophosphate synthase (COG0142; EC 2.5.1.10): AXYL_RS09105 (WP_013392503.1, 303 aa), AXYL_RS29955 (WP_041654444.1, 321 aa)
- IspD, 2-C-methyl-D-erythritol 4-phosphate cytidylyltransferase (COG1211; EC 2.7.7.60): AXYL_RS07335 (WP_013392157.1, 227 aa)
- IspE, 4-diphosphocytidyl-2-C-methyl-D-erythritol 2-phosphate synthase (COG1947; EC 2.7.1.148): AXYL_RS27670 (WP_013396187.1, 303 aa)
- IspF, 2-C-methyl-D-erythritol 2,4-cyclodiphosphate synthase (COG0245; EC 4.6.1.12): AXYL_RS07340 (WP_013392158.1, 163 aa)
- IspG, 4-hydroxy-3-methylbut-2-enyl diphosphate synthase IspG/GcpE (COG0821; EC 1.17.7.1;EC 1.17.7.3): AXYL_RS10790 (WP_013392825.1, 428 aa)
- IspH, 4-Hydroxy-3-methylbut-2-enyl diphosphate reductase IspH (COG0761; EC 1.17.7.4): AXYL_RS08830 (WP_013392452.1, 325 aa)
Not found in this genome: DAK1 (COG2376), HMG1 (COG1257), ERG12 (COG1577), ERG8 (COG3890), MVD1 (COG3407)
